Pathway: Starch and sucrose metabolism - Polaribacter cellanae
KEGG pathway pcea00500
Organism: Polaribacter cellanae (Prokaryotes > Bacteria > Bacteroidota > Polaribacter)
Genes are placed on KEGG's reference pathway by orthology. The organism may not use every step.
Only part of this genome's gene assignments is listed here.
Class: Metabolism > Carbohydrate metabolism

## Glycogen biosynthesis, glucose-1P => glycogen/starch (module M00854, complete in this genome)
1. D-Glucose 1-phosphate => UDP-glucose. Reaction R00289.
2. UDP-glucose => Amylose. Reaction R00292.
3. From the substrate of step 1: D-Glucose 1-phosphate => ADP-glucose. ATP + D-Glucose 1-phosphate <=> Diphosphate + ADP-glucose (R00948, EC 2.7.7.27). Catalysed by glucose-1-phosphate adenylyltransferase: J3359_05590.
4. ADP-glucose => Amylose. ADP-glucose + Amylose <=> ADP + Amylose (R02421, EC 2.4.1.21). Catalysed by starch synthase: J3359_12315.
5. Amylose <=> Starch (R02110, EC 2.4.1.18). Catalysed by 1,4-alpha-glucan branching enzyme: glgB (J3359_05600).

## Further reactions
- D-Glucose 1-phosphate <=> D-Glucose 6-phosphate (R08639, EC 5.4.2.2). Catalysed by phosphoglucomutase: J3359_05025.
- beta-D-Glucose 1-phosphate <=> D-Glucose 6-phosphate (R11310, EC 5.4.2.6). Catalysed by beta-phosphoglucomutase: pgmB (J3359_16895).
- D-Glucose 6-phosphate <=> D-Fructose 6-phosphate (R00771, EC 5.3.1.9). Catalysed by glucose-6-phosphate isomerase: pgi (J3359_07910).
- D-Glucose 1-phosphate + ADP-glucose => alpha-Maltose 1-phosphate. ADP-glucose + D-Glucose 1-phosphate <=> ADP + alpha-Maltose 1-phosphate (R11530, EC 2.4.1.342). Catalysed by alpha-maltose-1-phosphate synthase: glgA (J3359_05585).
- alpha-Maltose 1-phosphate => Amylose. alpha-Maltose 1-phosphate + Amylose(n) <=> Orthophosphate + Amylose(n+2) (R09994, EC 2.4.99.16). Catalysed by starch synthase (maltosyl-transferring): J3359_05595.
- Cellobiose => D-Glucose. Cellobiose + H2O <=> 2 D-Glucose (R00306, EC 3.2.1.21). Catalysed by beta-glucosidase: bglX (J3359_16635).
- Cellodextrin => Cellobiose + D-Glucose. Cellodextrin + (n-2) H2O <=> (n-2) D-Glucose + Cellobiose (R02887, EC 3.2.1.21). Catalysed by beta-glucosidase: bglX.
- Starch => D-Glucose. Starch + H2O <=> D-Glucose + Starch (R01790, EC 3.2.1.3). Catalysed by glucan 1,4-alpha-glucosidase: J3359_16925.
- Starch <=> Dextrin + Maltose (R02112, EC 3.2.1.1). Catalysed by alpha-amylase: J3359_16920.
- Maltose => D-Glucose. Maltose + H2O <=> 2 D-Glucose (R00028, EC 3.2.1.20). Catalysed by alpha-glucosidase: J3359_05605.
- Maltose => D-Glucose + beta-D-Glucose 1-phosphate. Maltose + Orthophosphate <=> D-Glucose + beta-D-Glucose 1-phosphate (R01555, EC 2.4.1.8). Catalysed by maltose phosphorylase: J3359_16900.
- Dextrin => D-Glucose. Dextrin + H2O <=> D-Glucose + Dextrin (R01791, EC 3.2.1.3). Catalysed by glucan 1,4-alpha-glucosidase: J3359_16925.
- Maltodextrin => Maltose. Maltodextrin + H2O <=> Maltose (R11262, EC 3.2.1.1). Catalysed by alpha-amylase: J3359_16920.
- Sucrose => D-Glucose + D-Fructose. Sucrose + H2O <=> D-Fructose + D-Glucose (R00801, EC 3.2.1.20). Catalysed by alpha-glucosidase: J3359_05605.
- beta-D-Glucoside => D-Glucose. beta-D-Glucoside + H2O <=> D-Glucose + ROH (R03527, EC 3.2.1.21). Catalysed by beta-glucosidase: bglX.

## Modules complete in this genome
- Glycogen biosynthesis, glucose-1P => glycogen/starch (M00854)
